Organism: Metschnikowia bicuspidata var. bicuspidata NRRL YB-4993. Proteins placed by automatic annotation (unreviewed entries).

Other members. Genes: METBIDRAFT_33396 (A0A1A0H5G4), METBIDRAFT_43516 (A0A1A0H8N5), METBIDRAFT_29494 (A0A1A0HG19)

Pathway: cellulose degradation (glycan metabolism) in Metschnikowia bicuspidata var. bicuspidata NRRL YB-4993.
